Aeromonas_bestiarum_S14_bc14_testmultiplegenomes (TheMEMOLab/SalmonMicrobialGenomeAtlas_SMGA): Exchange/demand reaction
Organism: Aeromonas bestiarum
118 reactions and 106 genes.

1. Demand for ATP, Cytosolic (DM_atp_c_)
   ATP + H2O => ADP + H+ + phosphate  (cytosol)

2. DNA replication (dreplication)
   => DNA replication  (cytosol)
   Genes: Aeromonas_bestiarum_S14_bc14__testmultiplegenomes.RAST.CDS.2222 or (Aeromonas_bestiarum_S14_bc14__testmultiplegenomes.RAST.CDS.585 and Aeromonas_bestiarum_S14_bc14__testmultiplegenomes.RAST.CDS.583 and Aeromonas_bestiarum_S14_bc14__testmultiplegenomes.RAST.CDS.2798 and Aeromonas_bestiarum_S14_bc14__testmultiplegenomes.RAST.CDS.209 and Aeromonas_bestiarum_S14_bc14__testmultiplegenomes.RAST.CDS.2846 and Aeromonas_bestiarum_S14_bc14__testmultiplegenomes.RAST.CDS.416 and Aeromonas_bestiarum_S14_bc14__testmultiplegenomes.RAST.CDS.3980 and Aeromonas_bestiarum_S14_bc14__testmultiplegenomes.RAST.CDS.3834 and Aeromonas_bestiarum_S14_bc14__testmultiplegenomes.RAST.CDS.3645 and Aeromonas_bestiarum_S14_bc14__testmultiplegenomes.RAST.CDS.3646 and Aeromonas_bestiarum_S14_bc14__testmultiplegenomes.RAST.CDS.2924 and Aeromonas_bestiarum_S14_bc14__testmultiplegenomes.RAST.CDS.1774 and Aeromonas_bestiarum_S14_bc14__testmultiplegenomes.RAST.CDS.582 and Aeromonas_bestiarum_S14_bc14__testmultiplegenomes.RAST.CDS.1808) or Aeromonas_bestiarum_S14_bc14__testmultiplegenomes.RAST.CDS.2693 or Aeromonas_bestiarum_S14_bc14__testmultiplegenomes.RAST.CDS.4448 or Aeromonas_bestiarum_S14_bc14__testmultiplegenomes.RAST.CDS.1370

3. Protein biosynthesis (pbiosynthesis)
   => Protein biosynthesis  (cytosol)
   Genes: (Aeromonas_bestiarum_S14_bc14__testmultiplegenomes.RAST.CDS.750 and Aeromonas_bestiarum_S14_bc14__testmultiplegenomes.RAST.CDS.661 and (Aeromonas_bestiarum_S14_bc14__testmultiplegenomes.RAST.CDS.415 or Aeromonas_bestiarum_S14_bc14__testmultiplegenomes.RAST.CDS.3113) and Aeromonas_bestiarum_S14_bc14__testmultiplegenomes.RAST.CDS.1193 and Aeromonas_bestiarum_S14_bc14__testmultiplegenomes.RAST.CDS.272 and Aeromonas_bestiarum_S14_bc14__testmultiplegenomes.RAST.CDS.2173 and Aeromonas_bestiarum_S14_bc14__testmultiplegenomes.RAST.CDS.3114 and (Aeromonas_bestiarum_S14_bc14__testmultiplegenomes.RAST.CDS.4174 or Aeromonas_bestiarum_S14_bc14__testmultiplegenomes.RAST.CDS.4175) and Aeromonas_bestiarum_S14_bc14__testmultiplegenomes.RAST.CDS.3161 and Aeromonas_bestiarum_S14_bc14__testmultiplegenomes.RAST.CDS.821 and Aeromonas_bestiarum_S14_bc14__testmultiplegenomes.RAST.CDS.1213 and Aeromonas_bestiarum_S14_bc14__testmultiplegenomes.RAST.CDS.2836 and Aeromonas_bestiarum_S14_bc14__testmultiplegenomes.RAST.CDS.2819 and Aeromonas_bestiarum_S14_bc14__testmultiplegenomes.RAST.CDS.816 and Aeromonas_bestiarum_S14_bc14__testmultiplegenomes.RAST.CDS.1242 and Aeromonas_bestiarum_S14_bc14__testmultiplegenomes.RAST.CDS.829 and Aeromonas_bestiarum_S14_bc14__testmultiplegenomes.RAST.CDS.815 and Aeromonas_bestiarum_S14_bc14__testmultiplegenomes.RAST.CDS.831 and Aeromonas_bestiarum_S14_bc14__testmultiplegenomes.RAST.CDS.159 and Aeromonas_bestiarum_S14_bc14__testmultiplegenomes.RAST.CDS.812 and Aeromonas_bestiarum_S14_bc14__testmultiplegenomes.RAST.CDS.1241 and Aeromonas_bestiarum_S14_bc14__testmultiplegenomes.RAST.CDS.818 and Aeromonas_bestiarum_S14_bc14__testmultiplegenomes.RAST.CDS.4024 and Aeromonas_bestiarum_S14_bc14__testmultiplegenomes.RAST.CDS.819 and Aeromonas_bestiarum_S14_bc14__testmultiplegenomes.RAST.CDS.810 and Aeromonas_bestiarum_S14_bc14__testmultiplegenomes.RAST.CDS.805 and Aeromonas_bestiarum_S14_bc14__testmultiplegenomes.RAST.CDS.813 and Aeromonas_bestiarum_S14_bc14__testmultiplegenomes.RAST.CDS.1210 and Aeromonas_bestiarum_S14_bc14__testmultiplegenomes.RAST.CDS.577 and Aeromonas_bestiarum_S14_bc14__testmultiplegenomes.RAST.CDS.2918 and Aeromonas_bestiarum_S14_bc14__testmultiplegenomes.RAST.CDS.2916 and Aeromonas_bestiarum_S14_bc14__testmultiplegenomes.RAST.CDS.2919 and Aeromonas_bestiarum_S14_bc14__testmultiplegenomes.RAST.CDS.806 and Aeromonas_bestiarum_S14_bc14__testmultiplegenomes.RAST.CDS.660 and Aeromonas_bestiarum_S14_bc14__testmultiplegenomes.RAST.CDS.1196 and Aeromonas_bestiarum_S14_bc14__testmultiplegenomes.RAST.CDS.2444 and Aeromonas_bestiarum_S14_bc14__testmultiplegenomes.RAST.CDS.4455 and Aeromonas_bestiarum_S14_bc14__testmultiplegenomes.RAST.CDS.817 and Aeromonas_bestiarum_S14_bc14__testmultiplegenomes.RAST.CDS.1758 and Aeromonas_bestiarum_S14_bc14__testmultiplegenomes.RAST.CDS.811 and Aeromonas_bestiarum_S14_bc14__testmultiplegenomes.RAST.CDS.824 and Aeromonas_bestiarum_S14_bc14__testmultiplegenomes.RAST.CDS.2921 and Aeromonas_bestiarum_S14_bc14__testmultiplegenomes.RAST.CDS.4095 and Aeromonas_bestiarum_S14_bc14__testmultiplegenomes.RAST.CDS.273 and Aeromonas_bestiarum_S14_bc14__testmultiplegenomes.RAST.CDS.4449 and Aeromonas_bestiarum_S14_bc14__testmultiplegenomes.RAST.CDS.828 and Aeromonas_bestiarum_S14_bc14__testmultiplegenomes.RAST.CDS.814 and Aeromonas_bestiarum_S14_bc14__testmultiplegenomes.RAST.CDS.827 and Aeromonas_bestiarum_S14_bc14__testmultiplegenomes.RAST.CDS.477 and Aeromonas_bestiarum_S14_bc14__testmultiplegenomes.RAST.CDS.478 and Aeromonas_bestiarum_S14_bc14__testmultiplegenomes.RAST.CDS.283 and Aeromonas_bestiarum_S14_bc14__testmultiplegenomes.RAST.CDS.825 and Aeromonas_bestiarum_S14_bc14__testmultiplegenomes.RAST.CDS.3978 and Aeromonas_bestiarum_S14_bc14__testmultiplegenomes.RAST.CDS.3426 and Aeromonas_bestiarum_S14_bc14__testmultiplegenomes.RAST.CDS.158 and Aeromonas_bestiarum_S14_bc14__testmultiplegenomes.RAST.CDS.820 and Aeromonas_bestiarum_S14_bc14__testmultiplegenomes.RAST.CDS.1368 and Aeromonas_bestiarum_S14_bc14__testmultiplegenomes.RAST.CDS.823 and Aeromonas_bestiarum_S14_bc14__testmultiplegenomes.RAST.CDS.1467 and Aeromonas_bestiarum_S14_bc14__testmultiplegenomes.RAST.CDS.807 and (Aeromonas_bestiarum_S14_bc14__testmultiplegenomes.RAST.CDS.3848 or Aeromonas_bestiarum_S14_bc14__testmultiplegenomes.RAST.CDS.1090 or Aeromonas_bestiarum_S14_bc14__testmultiplegenomes.RAST.CDS.1089) and Aeromonas_bestiarum_S14_bc14__testmultiplegenomes.RAST.CDS.2917 and Aeromonas_bestiarum_S14_bc14__testmultiplegenomes.RAST.CDS.809 and Aeromonas_bestiarum_S14_bc14__testmultiplegenomes.RAST.CDS.1468 and Aeromonas_bestiarum_S14_bc14__testmultiplegenomes.RAST.CDS.1243 and Aeromonas_bestiarum_S14_bc14__testmultiplegenomes.RAST.CDS.282 and Aeromonas_bestiarum_S14_bc14__testmultiplegenomes.RAST.CDS.366 and (Aeromonas_bestiarum_S14_bc14__testmultiplegenomes.RAST.CDS.623 or Aeromonas_bestiarum_S14_bc14__testmultiplegenomes.RAST.CDS.3915) and Aeromonas_bestiarum_S14_bc14__testmultiplegenomes.RAST.CDS.2133 and Aeromonas_bestiarum_S14_bc14__testmultiplegenomes.RAST.CDS.808 and Aeromonas_bestiarum_S14_bc14__testmultiplegenomes.RAST.CDS.822) or Aeromonas_bestiarum_S14_bc14__testmultiplegenomes.RAST.CDS.1789 or Aeromonas_bestiarum_S14_bc14__testmultiplegenomes.RAST.CDS.2806 or Aeromonas_bestiarum_S14_bc14__testmultiplegenomes.RAST.CDS.284 or Aeromonas_bestiarum_S14_bc14__testmultiplegenomes.RAST.CDS.281

4. RNA transcription (rtranscription)
   => RNA transcription  (cytosol)
   Genes: (Aeromonas_bestiarum_S14_bc14__testmultiplegenomes.RAST.CDS.280 or Aeromonas_bestiarum_S14_bc14__testmultiplegenomes.RAST.CDS.279) and Aeromonas_bestiarum_S14_bc14__testmultiplegenomes.RAST.CDS.4028 and Aeromonas_bestiarum_S14_bc14__testmultiplegenomes.RAST.CDS.576 and Aeromonas_bestiarum_S14_bc14__testmultiplegenomes.RAST.CDS.1371 and Aeromonas_bestiarum_S14_bc14__testmultiplegenomes.RAST.CDS.3105 and Aeromonas_bestiarum_S14_bc14__testmultiplegenomes.RAST.CDS.830 and Aeromonas_bestiarum_S14_bc14__testmultiplegenomes.RAST.CDS.1335 and (Aeromonas_bestiarum_S14_bc14__testmultiplegenomes.RAST.CDS.279 or Aeromonas_bestiarum_S14_bc14__testmultiplegenomes.RAST.CDS.280)

Boundary reactions, cytosol, leaves the system: 5-deoxyribose; Hydroquinone; KDO(2)-lipid IV(A) with laurate.

Boundary reactions, cytosol, both ways: 4,5-dihydroxy-2,3-pentanedione; Produced biomass.

Boundary reactions, extracellular space, both ways: 1,5-Diaminopentane; 2-Hydroxyphenylacetate; Acetate; Acetaldehyde; N-acetyl-D-glucosamine; Adenine; Adenosylcobalamin; D-alanine; L-alanine; D-Alanyl-D-alanine; L-arabinose; Arbutin; L-arginine; L-aspartate; Biotin; calcium(2+); Cob(I)alamin; Cadmium; L-cysteinylglycine; Choline; N,N-diacetylchitobiose; Citrate; Chloride; Carbon dioxide; Co2+; Cu2+; Deoxycytidine; Ethanol; Fe2+; Fe3+; Ferrichrome; Formate; D-Fructose; L-Fucose 1-phosphate; Fumarate; D-Glucose 6-phosphate; D-Galactose; galactitol; D-Glucosamine; glycolaldehyde; D-glucose; L-glutamine; L-glutamate; glycine betaine; Glycerol; Glycerol 3-phosphate; Gly-Cys; proton; Water; Hexadecanoate (n-C16:0); Hg2+; L-histidine; Hypoxanthine; L-isoleucine; Indole; potassium; D-lactate; L-leucine; L-lysine; L-malate; Maltose; Maltohexaose; maltotriose; D-Mannose; D-Mannose 6-phosphate; D-Methionine; L-methionine; L-methionine-R-sulfoxide; L-Methionine Sulfoxide; magnesium; Mn2+; D-Mannitol; Sodium; Ammonium; nickel; NMN; O2; octadecanoate (n-C18:0); Ornithine; oxalate(2-); Lead; L-phenylalanine; Protoheme; hydrogenphosphate; (R)-Pantothenate; Diphosphate; Phenylpropanoate; L-proline; Putrescine; D-ribose; Riboflavin; Salicin; D-glucitol; L-serine; Siroheme; sulfate; Spermidine; Succinate; Sucrose; Thiamin; Trehalose; L-tryptophan; thiosulfate(2-); tetradecanoate (n-C14:0); L-tyrosine; uracil; L-valine; Xanthine; Zinc.

Genes: Aeromonas_bestiarum_S14_bc14__testmultiplegenomes.RAST.CDS.2222, Aeromonas_bestiarum_S14_bc14__testmultiplegenomes.RAST.CDS.585, Aeromonas_bestiarum_S14_bc14__testmultiplegenomes.RAST.CDS.583, Aeromonas_bestiarum_S14_bc14__testmultiplegenomes.RAST.CDS.2798, Aeromonas_bestiarum_S14_bc14__testmultiplegenomes.RAST.CDS.209, Aeromonas_bestiarum_S14_bc14__testmultiplegenomes.RAST.CDS.2846, Aeromonas_bestiarum_S14_bc14__testmultiplegenomes.RAST.CDS.416, Aeromonas_bestiarum_S14_bc14__testmultiplegenomes.RAST.CDS.3980, Aeromonas_bestiarum_S14_bc14__testmultiplegenomes.RAST.CDS.3834, Aeromonas_bestiarum_S14_bc14__testmultiplegenomes.RAST.CDS.3645, Aeromonas_bestiarum_S14_bc14__testmultiplegenomes.RAST.CDS.3646, Aeromonas_bestiarum_S14_bc14__testmultiplegenomes.RAST.CDS.2924, Aeromonas_bestiarum_S14_bc14__testmultiplegenomes.RAST.CDS.1774, Aeromonas_bestiarum_S14_bc14__testmultiplegenomes.RAST.CDS.582, Aeromonas_bestiarum_S14_bc14__testmultiplegenomes.RAST.CDS.1808, Aeromonas_bestiarum_S14_bc14__testmultiplegenomes.RAST.CDS.2693, Aeromonas_bestiarum_S14_bc14__testmultiplegenomes.RAST.CDS.4448, Aeromonas_bestiarum_S14_bc14__testmultiplegenomes.RAST.CDS.1370, Aeromonas_bestiarum_S14_bc14__testmultiplegenomes.RAST.CDS.750, Aeromonas_bestiarum_S14_bc14__testmultiplegenomes.RAST.CDS.661, Aeromonas_bestiarum_S14_bc14__testmultiplegenomes.RAST.CDS.415, Aeromonas_bestiarum_S14_bc14__testmultiplegenomes.RAST.CDS.3113, Aeromonas_bestiarum_S14_bc14__testmultiplegenomes.RAST.CDS.1193, Aeromonas_bestiarum_S14_bc14__testmultiplegenomes.RAST.CDS.272, Aeromonas_bestiarum_S14_bc14__testmultiplegenomes.RAST.CDS.2173, Aeromonas_bestiarum_S14_bc14__testmultiplegenomes.RAST.CDS.3114, Aeromonas_bestiarum_S14_bc14__testmultiplegenomes.RAST.CDS.4174, Aeromonas_bestiarum_S14_bc14__testmultiplegenomes.RAST.CDS.4175, Aeromonas_bestiarum_S14_bc14__testmultiplegenomes.RAST.CDS.3161, Aeromonas_bestiarum_S14_bc14__testmultiplegenomes.RAST.CDS.821, Aeromonas_bestiarum_S14_bc14__testmultiplegenomes.RAST.CDS.1213, Aeromonas_bestiarum_S14_bc14__testmultiplegenomes.RAST.CDS.2836, Aeromonas_bestiarum_S14_bc14__testmultiplegenomes.RAST.CDS.2819, Aeromonas_bestiarum_S14_bc14__testmultiplegenomes.RAST.CDS.816, Aeromonas_bestiarum_S14_bc14__testmultiplegenomes.RAST.CDS.1242, Aeromonas_bestiarum_S14_bc14__testmultiplegenomes.RAST.CDS.829, Aeromonas_bestiarum_S14_bc14__testmultiplegenomes.RAST.CDS.815, Aeromonas_bestiarum_S14_bc14__testmultiplegenomes.RAST.CDS.831, Aeromonas_bestiarum_S14_bc14__testmultiplegenomes.RAST.CDS.159, Aeromonas_bestiarum_S14_bc14__testmultiplegenomes.RAST.CDS.812, Aeromonas_bestiarum_S14_bc14__testmultiplegenomes.RAST.CDS.1241, Aeromonas_bestiarum_S14_bc14__testmultiplegenomes.RAST.CDS.818, Aeromonas_bestiarum_S14_bc14__testmultiplegenomes.RAST.CDS.4024, Aeromonas_bestiarum_S14_bc14__testmultiplegenomes.RAST.CDS.819, Aeromonas_bestiarum_S14_bc14__testmultiplegenomes.RAST.CDS.810, Aeromonas_bestiarum_S14_bc14__testmultiplegenomes.RAST.CDS.805, Aeromonas_bestiarum_S14_bc14__testmultiplegenomes.RAST.CDS.813, Aeromonas_bestiarum_S14_bc14__testmultiplegenomes.RAST.CDS.1210, Aeromonas_bestiarum_S14_bc14__testmultiplegenomes.RAST.CDS.577, Aeromonas_bestiarum_S14_bc14__testmultiplegenomes.RAST.CDS.2918, Aeromonas_bestiarum_S14_bc14__testmultiplegenomes.RAST.CDS.2916, Aeromonas_bestiarum_S14_bc14__testmultiplegenomes.RAST.CDS.2919, Aeromonas_bestiarum_S14_bc14__testmultiplegenomes.RAST.CDS.806, Aeromonas_bestiarum_S14_bc14__testmultiplegenomes.RAST.CDS.660, Aeromonas_bestiarum_S14_bc14__testmultiplegenomes.RAST.CDS.1196, Aeromonas_bestiarum_S14_bc14__testmultiplegenomes.RAST.CDS.2444, Aeromonas_bestiarum_S14_bc14__testmultiplegenomes.RAST.CDS.4455, Aeromonas_bestiarum_S14_bc14__testmultiplegenomes.RAST.CDS.817, Aeromonas_bestiarum_S14_bc14__testmultiplegenomes.RAST.CDS.1758, Aeromonas_bestiarum_S14_bc14__testmultiplegenomes.RAST.CDS.811, Aeromonas_bestiarum_S14_bc14__testmultiplegenomes.RAST.CDS.824, Aeromonas_bestiarum_S14_bc14__testmultiplegenomes.RAST.CDS.2921, Aeromonas_bestiarum_S14_bc14__testmultiplegenomes.RAST.CDS.4095, Aeromonas_bestiarum_S14_bc14__testmultiplegenomes.RAST.CDS.273, Aeromonas_bestiarum_S14_bc14__testmultiplegenomes.RAST.CDS.4449, Aeromonas_bestiarum_S14_bc14__testmultiplegenomes.RAST.CDS.828, Aeromonas_bestiarum_S14_bc14__testmultiplegenomes.RAST.CDS.814, Aeromonas_bestiarum_S14_bc14__testmultiplegenomes.RAST.CDS.827, Aeromonas_bestiarum_S14_bc14__testmultiplegenomes.RAST.CDS.477, Aeromonas_bestiarum_S14_bc14__testmultiplegenomes.RAST.CDS.478, Aeromonas_bestiarum_S14_bc14__testmultiplegenomes.RAST.CDS.283, Aeromonas_bestiarum_S14_bc14__testmultiplegenomes.RAST.CDS.825, Aeromonas_bestiarum_S14_bc14__testmultiplegenomes.RAST.CDS.3978, Aeromonas_bestiarum_S14_bc14__testmultiplegenomes.RAST.CDS.3426, Aeromonas_bestiarum_S14_bc14__testmultiplegenomes.RAST.CDS.158, Aeromonas_bestiarum_S14_bc14__testmultiplegenomes.RAST.CDS.820, Aeromonas_bestiarum_S14_bc14__testmultiplegenomes.RAST.CDS.1368, Aeromonas_bestiarum_S14_bc14__testmultiplegenomes.RAST.CDS.823, Aeromonas_bestiarum_S14_bc14__testmultiplegenomes.RAST.CDS.1467, Aeromonas_bestiarum_S14_bc14__testmultiplegenomes.RAST.CDS.807, Aeromonas_bestiarum_S14_bc14__testmultiplegenomes.RAST.CDS.3848, Aeromonas_bestiarum_S14_bc14__testmultiplegenomes.RAST.CDS.1090, Aeromonas_bestiarum_S14_bc14__testmultiplegenomes.RAST.CDS.1089, Aeromonas_bestiarum_S14_bc14__testmultiplegenomes.RAST.CDS.2917, Aeromonas_bestiarum_S14_bc14__testmultiplegenomes.RAST.CDS.809, Aeromonas_bestiarum_S14_bc14__testmultiplegenomes.RAST.CDS.1468, Aeromonas_bestiarum_S14_bc14__testmultiplegenomes.RAST.CDS.1243, Aeromonas_bestiarum_S14_bc14__testmultiplegenomes.RAST.CDS.282, Aeromonas_bestiarum_S14_bc14__testmultiplegenomes.RAST.CDS.366, Aeromonas_bestiarum_S14_bc14__testmultiplegenomes.RAST.CDS.623, Aeromonas_bestiarum_S14_bc14__testmultiplegenomes.RAST.CDS.3915, Aeromonas_bestiarum_S14_bc14__testmultiplegenomes.RAST.CDS.2133, Aeromonas_bestiarum_S14_bc14__testmultiplegenomes.RAST.CDS.808, Aeromonas_bestiarum_S14_bc14__testmultiplegenomes.RAST.CDS.822, Aeromonas_bestiarum_S14_bc14__testmultiplegenomes.RAST.CDS.1789, Aeromonas_bestiarum_S14_bc14__testmultiplegenomes.RAST.CDS.2806, Aeromonas_bestiarum_S14_bc14__testmultiplegenomes.RAST.CDS.284, Aeromonas_bestiarum_S14_bc14__testmultiplegenomes.RAST.CDS.281, Aeromonas_bestiarum_S14_bc14__testmultiplegenomes.RAST.CDS.280, Aeromonas_bestiarum_S14_bc14__testmultiplegenomes.RAST.CDS.279, Aeromonas_bestiarum_S14_bc14__testmultiplegenomes.RAST.CDS.4028, Aeromonas_bestiarum_S14_bc14__testmultiplegenomes.RAST.CDS.576, Aeromonas_bestiarum_S14_bc14__testmultiplegenomes.RAST.CDS.1371, Aeromonas_bestiarum_S14_bc14__testmultiplegenomes.RAST.CDS.3105, Aeromonas_bestiarum_S14_bc14__testmultiplegenomes.RAST.CDS.830, Aeromonas_bestiarum_S14_bc14__testmultiplegenomes.RAST.CDS.1335